Organism: Prasinoderma coloniale
Source: MapMan bin assignment (PLAZA 5.0)

Genes assigned to this bin (11):
PRCOL_00005464, PRCOL_00003375, PRCOL_00000617, PRCOL_00003048, PRCOL_00002923, PRCOL_00003344, PRCOL_00005468, PRCOL_00000057, PRCOL_00006329, PRCOL_00000656, PRCOL_00007022

MapMan bin: Enzyme classification > EC_3 hydrolases > EC_3.4 hydrolase acting on peptide bond (peptidase)
Identifier: 50.3.4
Parent bin: Enzyme classification > EC_3 hydrolases
